Organism: Falsiruegeria litorea R37. Proteins placed by automatic annotation (unreviewed entries).

Sub-pathway: heme A from heme O
Step 1 of 1: heme a synthase (EC 1.17.99.9). Genes: ctaA (TRL7639_01935, A0A1Y5SE44)
  Fe(II)-heme o + 2 A + H2O = Fe(II)-heme a + 2 AH2 [RHEA:63388]

Pathway: heme A biosynthesis (porphyrin-containing compound metabolism) in Falsiruegeria litorea R37.
